IMP biosynthesis via de novo pathway in Candidatus Pelagibacter ubique HTCC1062

Class: Purine metabolism. Proteins placed by automatic annotation (unreviewed entries).

Sub-pathway: IMP from 5-formamido-1-(5-phospho-D-ribosyl)imidazole-4-carboxamide
Step 1 of 1: IMP cyclohydrolase (EC 3.5.4.10); phosphoribosylaminoimidazolecarboxamide formyltransferase (EC 2.1.2.3). Genes: purH (SAR11_0319, Q4FNU6)
  IMP + H2O = 5-formamido-1-(5-phospho-D-ribosyl)imidazole-4-carboxamide [RHEA:18445]
  (6R)-10-formyltetrahydrofolate + 5-amino-1-(5-phospho-beta-D-ribosyl)imidazole-4-carboxamide = 5-formamido-1-(5-phospho-D-ribosyl)imidazole-4-carboxamide + (6S)-5,6,7,8-tetrahydrofolate [RHEA:22192]

Sub-pathway: N(1)-(5-phospho-D-ribosyl)glycinamide from 5-phospho-alpha-D-ribose 1-diphosphate
Step 1 of 2: amidophosphoribosyltransferase (EC 2.4.2.14). Genes: purF (SAR11_0699, Q4FMS1)
  5-phospho-beta-D-ribosylamine + L-glutamate + diphosphate = 5-phospho-alpha-D-ribose 1-diphosphate + L-glutamine + H2O [RHEA:14905]
Step 2 of 2: phosphoribosylamine--glycine ligase (EC 6.3.4.13). Genes: purD (SAR11_0153, Q4FPB4)
  5-phospho-beta-D-ribosylamine + glycine + ATP = N(1)-(5-phospho-beta-D-ribosyl)glycinamide + ADP + phosphate + H(+) [RHEA:17453]

Sub-pathway: N(2)-formyl-N(1)-(5-phospho-D-ribosyl)glycinamide from N(1)-(5-phospho-D-ribosyl)glycinamide (10-formyl THF route)
Step 1 of 1: phosphoribosylglycinamide formyltransferase 1 (EC 2.1.2.2). Genes: purN (SAR11_0718, Q4FMQ2)
  N(1)-(5-phospho-beta-D-ribosyl)glycinamide + (6R)-10-formyltetrahydrofolate = N(2)-formyl-N(1)-(5-phospho-beta-D-ribosyl)glycinamide + (6S)-5,6,7,8-tetrahydrofolate + H(+) [RHEA:15053]

Sub-pathway: 5-amino-1-(5-phospho-D-ribosyl)imidazole from N(2)-formyl-N(1)-(5-phospho-D-ribosyl)glycinamide
Step 1 of 2: phosphoribosylformylglycinamidine synthase (EC 6.3.5.3). Genes: purS (SAR11_1139, Q4FLJ6)
  N(2)-formyl-N(1)-(5-phospho-beta-D-ribosyl)glycinamide + L-glutamine + ATP + H2O = 2-formamido-N(1)-(5-O-phospho-beta-D-ribosyl)acetamidine + L-glutamate + ADP + phosphate + H(+) [RHEA:17129]
Step 2 of 2: phosphoribosylformylglycinamidine cyclo-ligase (EC 6.3.3.1). Genes: purM (SAR11_0719, Q4FMQ1)
  2-formamido-N(1)-(5-O-phospho-beta-D-ribosyl)acetamidine + ATP = 5-amino-1-(5-phospho-beta-D-ribosyl)imidazole + ADP + phosphate + H(+) [RHEA:23032]

Sub-pathway: 5-amino-1-(5-phospho-D-ribosyl)imidazole-4-carboxylate from 5-amino-1-(5-phospho-D-ribosyl)imidazole (N5-CAIR route)
Step 1 of 2: 5-(carboxyamino)imidazole ribonucleotide synthase (EC 6.3.4.18). Genes: purE (SAR11_1272, Q4FL62)
  5-amino-1-(5-phospho-beta-D-ribosyl)imidazole + hydrogencarbonate + ATP = 5-carboxyamino-1-(5-phospho-D-ribosyl)imidazole + ADP + phosphate + 2 H(+) [RHEA:19317]
Step 2 of 2: 5-(carboxyamino)imidazole ribonucleotide mutase (EC 5.4.99.18). Genes: purE (SAR11_1271, Q4FL63)
  5-carboxyamino-1-(5-phospho-D-ribosyl)imidazole + H(+) = 5-amino-1-(5-phospho-D-ribosyl)imidazole-4-carboxylate [RHEA:13193]

Sub-pathway: 5-amino-1-(5-phospho-D-ribosyl)imidazole-4-carboxamide from 5-amino-1-(5-phospho-D-ribosyl)imidazole-4-carboxylate
Step 2 of 2: adenylosuccinate lyase (EC 4.3.2.2). Genes: purB (SAR11_1137, Q4FLJ8)
  (2S)-2-[5-amino-1-(5-phospho-beta-D-ribosyl)imidazole-4-carboxamido]succinate = 5-amino-1-(5-phospho-beta-D-ribosyl)imidazole-4-carboxamide + fumarate [RHEA:23920]
  N(6)-(1,2-dicarboxyethyl)-AMP = fumarate + AMP [RHEA:16853]
